mevalonate pathway I

Organism: Dianthus caryophyllus
Source: CarnationCyc enzyme list, placed on PMN pathways by enzyme name (computationally predicted pathway/genome database)

Reaction steps:
1. 2 acetyl-CoA <=> acetoacetyl-CoA + coenzyme A (EC 2.3.1.16, 2.3.1.9; ACETYL-COA-ACETYLTRANSFER-RXN)
   enzyme: acetyl-CoA acetyltransferase, encoded by DCA60744, DCA53459, DCA13226
2. acetoacetyl-CoA + H2O + acetyl-CoA => H+ + coenzyme A + (S)-3-hydroxy-3-methylglutaryl-CoA (EC 2.3.3.10; HYDROXYMETHYLGLUTARYL-COA-SYNTHASE-RXN)
   enzyme: hydroxymethyl glutaryl-CoA synthase, encoded by DCA38533, DCA30728, DCA23358
3. 2 H+ + 2 NADPH + (S)-3-hydroxy-3-methylglutaryl-CoA <=> 2 NADP+ + coenzyme A + (R)-mevalonate (EC 1.1.1.34; 1.1.1.34-RXN)
   enzyme: hydroxymethylglutaryl-CoA reductase, encoded by DCA2794, DCA47843, DCA13997, DCA59150
4. (R)-mevalonate + ATP <=> H+ + (R)-5-phosphomevalonate + ADP (EC 2.7.1.36; MEVALONATE-KINASE-RXN)
   enzyme: mevalonate kinase, encoded by DCA25817
5. (R)-5-phosphomevalonate + ATP <=> (R)-mevalonate diphosphate + ADP (EC 2.7.4.2; PHOSPHOMEVALONATE-KINASE-RXN)
   enzyme: phosphomevalonate kinase, encoded by DCA57228
6. (R)-mevalonate diphosphate + ATP => phosphate + CO2 + 3-methylbut-3-en-1-yl diphosphate + ADP (EC 4.1.1.33; DIPHOSPHOMEVALONTE-DECARBOXYLASE-RXN)
   enzyme: diphosphomevalonate decarboxylase, encoded by DCA54357, DCA27965
7. 3-methylbut-3-en-1-yl diphosphate <=> prenyl diphosphate (EC 5.3.3.2; IPPISOM-RXN)
   enzyme: isopentenyl-diphosphate Delta-isomerase, encoded by DCA61342, DCA51963, DCA53051

Genes (17): DCA60744, DCA53459, DCA13226, DCA38533, DCA30728, DCA23358, DCA2794, DCA47843, DCA13997, DCA59150, DCA25817, DCA57228, DCA54357, DCA27965, DCA61342, DCA51963, DCA53051

Identifier: PWY-922
Synonyms: isoprenoid pathway; MVA pathway; isopentenyl diphosphate biosynthesis; dimethylallyl diphosphate biosynthesis
Pathway class: Mevalonate Pathways
Part of: superpathway of geranylgeranyldiphosphate biosynthesis I (via mevalonate)
Linked pathways: 3-methylbut-3-en-1-yl diphosphate -> geranyl diphosphate biosynthesis; acetyl-CoA -> pyruvate decarboxylation to acetyl CoA; prenyl diphosphate -> trans, trans-farnesyl diphosphate biosynthesis; (2E,6E)-farnesyl diphosphate -> superpathway of ergosterol biosynthesis I
Evidence in the reference record: computational

Summary (from the reference record of this pathway):
General Information: The biosynthesis of 3-methylbut-3-en-1-yl diphosphate (IPP) occurs via two distinct routes: the mevalonate pathway I (MVA pathway, this pathway) and the methylerythritol phosphate pathway I (MEP pathway). In the former, IPP is synthesized from the condensation of three acetyl-CoA molecules; General background: The biosynthesis of isopentenyl pyrophosphate (IPP) occurs via two distinct routes: the mevalonate pathway (MVA pathway, this pathway) and the methylerythritol phosphate pathway I (MEP pathway) [PMID 10584331]. In the former, IPP is synthesized from the condensation of three acetyl-CoA molecules; in contrast the MEP pathway occurs via the condensation of pyruvate and D-glyceraldehyde 3-phosphate. For many years, the MVA pathway was considered to be the sole source of IPP in all living organisms, however, several inconsistencies led to the discovery of the MEP pathway in bacteria and plants. In the latter the MVA pathway is located in the cytosol whilst the MEP pathway is found in plastids [PMID 12735695]. In eukaryotic cells, the mevalonate pathway leads to phytosterol biosynthesis (plants), superpathway of ergosterol biosynthesis I and dolichols via the formation of farnesyl diphosphate (FPP). IPP from this pathway is also used to synthesize cytosolic geranylgeranyl diphosphate (GGPP) which is used (along with FPP) for the prenylation of proteins. In plants, the mevalonate pathway is also a source of isoprene units for the biosynthesis of a variety of terpenoids (cytokinins, brassinosteroids, sesquiterpenes, polyprenoids). However, the MVA pathway appears not to function independently from the MEP pathway but rather interacts through metabolic cross-talk [PMID 12736259]. About the pathway: This pathway described as mevalonat pathway displays the enzymatic steps that lead to mevalonate and the further conversion towards dimethylallyl pyrophosphate (DMPP) one of the crucial intermediates that give rise to several terpenoid and plant hormone pathways. Most of the enzymes characterized in Arabidopsis thaliana from this pathway have been demonstrated to be fully functional, largely through functional complementation of bacterial and yeast mutant strains. The first enzyme of the pathway, i.e. acetoacetyl (AcAc)-CoA thiolase (AACT; EC 2.3.1.9) that catalyzes the condensation of two acetyl-CoA to form acetoacetyl-CoA has not yet been identified in Arabidopsis. The following enzyme hydroxymethylglutaryl-CoA synthase (HMGS) catalyzes the formation of the thermodynamically favourable aldol condensation of one molecule of AcAc-CoA with acetyl-CoA to form one molecule of S-HMG-CoA [PMID 8566777]. The proposal that the conversion from acetyl-CoA to hydroxymethylglutaryl-CoA comprising two enzymatic steps is carried out by a single enzyme [PMID 1685759] [PMID 8123686] was not confirmed as the yeast mutant deficient in acetoacetyl-CoA thiolase could not be functionally complemented. The isolation and characterization of hydroxymethylglutaryl-CoA synthase from Brassica juncea indicates that those conversions are conducted by two independent proteins [PMID 15233626]. The last enzymatic step to form mevalonate is accomplished by hydroxymethylglutaryl-CoA (HMG-CoA) reductase, which are encoded in Arabidopsis by two genes HMG1 and HMG2 from which HMG1 forms two isoforms, HMGR1S and HMGR1L [PMID 10333388]. The enzyme is located within the Endoplasmatic Reticulum (ER) but has also been found within new and so far unidentified vesicular structures in the cytoplasm and within the vacuole of differentiated cotyledon cells [PMID 15618432]. The remaining steps towards DMPP comprise two phosphorylation steps to convert mevalonate to mevalonate-5-diphosphate [PMID 7958957] [PMID 10794536]. Following the ATP-dependent decarboxylation of mevalonate-5-diphosphate to generate isopentenyl-pyrophosphate (IPP) [PMID 10344201] the final enzyme of the pathway, isopentenyl-diphosphate delta-isomerase encoded by two genes (IPP1, IPP2) forms dimethylallyl pyrophosphate (DMPP) [PMID 9484444].
